# Amino acid metabolism > biosynthesis > glutamate family > glutamate-derived amino acids > arginine > argininosuccinate synthetase

Organism: Micromonas commoda
Source: MapMan bin assignment (PLAZA 5.0)

Genes assigned to this bin (1):
- MCO08G094

Identifier: 4.1.1.1.2.3
Parent bin: Amino acid metabolism > biosynthesis > glutamate family > glutamate-derived amino acids > arginine
